Toluene degradation (SMP0646358)

Organism: Parabacteroides johnsonii DSM 18315
Category: Metabolite Pathway / Metabolic
Propagated by homology from SMP0246278

Description
Toluene degradation allows bacteria to use toluene, a common environmental pollutant, as both a carbon and energy source. Toluene enters the bacterial cell by passive diffusion due to its hydrophobic nature. Once within the cell, toluene undergoes a variety of enzymatic reactions. The first step is for the Gamma-Subunit of benzylsuccinate synthase to convert it into benzylsuccinate. This intermediate is then converted to Benzylsuccinyl-CoA by subunit of Benzylsuccinate CoA-transferases. Subsequently, Benzylsuccinyl-CoA undergoes a series of enzymatic reactions to form Benzoylsuccinyl-CoA, and finally benzoyl-CoA, which enters the benzoate degradation pathway, providing the bacteria with energy and carbon for growth and survival.

Compounds and other labels in the diagram
(Hydroxymethylphenyl)succinyl-CoA; Benzoyl-CoA; Benzoylsuccinyl-CoA; Coenzyme A; E-Phenylitaconyl-CoA; electron-transfer flavoprotein; Fumaric acid; Hydrogen Ion; NAD; NADH; Reduced electron-transfer flavoprotein; Succinate; Succinyl-CoA; Toluene; Water